Organism: Desulfitobacterium hafniense Y51. Proteins placed by automatic annotation (unreviewed entries).

Sub-pathway: dimethylallyl diphosphate from (2E)-4-hydroxy-3-methylbutenyl diphosphate
Step 1 of 1: 4-hydroxy-3-methylbut-2-enyl diphosphate reductase (EC 1.17.7.4). Genes: ispH (DSY2255, Q24V98)
  dimethylallyl diphosphate + 2 oxidized [2Fe-2S]-[ferredoxin] + H2O = (2E)-4-hydroxy-3-methylbut-2-enyl diphosphate + 2 reduced [2Fe-2S]-[ferredoxin] + 2 H(+) [RHEA:24825]
  isopentenyl diphosphate + 2 oxidized [2Fe-2S]-[ferredoxin] + H2O = (2E)-4-hydroxy-3-methylbut-2-enyl diphosphate + 2 reduced [2Fe-2S]-[ferredoxin] + 2 H(+) [RHEA:24488]

Pathway: dimethylallyl diphosphate biosynthesis (isoprenoid biosynthesis) in Desulfitobacterium hafniense Y51.
